Organism: Amycolatopsis bartoniae. Proteins placed by automatic annotation (unreviewed entries).

Sub-pathway: L-histidine from 5-phospho-alpha-D-ribose 1-diphosphate
Step 1 of 9: ATP phosphoribosyltransferase (EC 2.4.2.17). Genes: hisG (GCM10017566_26020, A0A8H9MAU7)
  1-(5-phospho-beta-D-ribosyl)-ATP + diphosphate = 5-phospho-alpha-D-ribose 1-diphosphate + ATP [RHEA:18473]
Step 2 of 9: phosphoribosyl-ATP diphosphatase (EC 3.6.1.31). Genes: hisE (GCM10017566_26010, A0A8H9MC68)
  1-(5-phospho-beta-D-ribosyl)-ATP + H2O = 1-(5-phospho-beta-D-ribosyl)-5'-AMP + diphosphate + H(+) [RHEA:22828]
Step 3 of 9: phosphoribosyl-AMP cyclohydrolase (EC 3.5.4.19); phosphoribosyl-ATP diphosphatase (EC 3.6.1.31). Genes: hisI (GCM10017566_69600, A0A8H9J4W1)
  1-(5-phospho-beta-D-ribosyl)-5'-AMP + H2O = 1-(5-phospho-beta-D-ribosyl)-5-[(5-phospho-beta-D-ribosylamino)methylideneamino]imidazole-4-carboxamide [RHEA:20049]
  1-(5-phospho-beta-D-ribosyl)-ATP + H2O = 1-(5-phospho-beta-D-ribosyl)-5'-AMP + diphosphate + H(+) [RHEA:22828]
Step 4 of 9: 1-(5-phosphoribosyl)-5-[(5-phosphoribosylamino)methylideneamino]imidazole-4-carboxamide isomerase (EC 5.3.1.16). Genes: hisA (GCM10017566_69590, A0A8H9IYU8)
  1-(5-phospho-beta-D-ribosyl)-5-[(5-phospho-beta-D-ribosylamino)methylideneamino]imidazole-4-carboxamide = 5-[(5-phospho-1-deoxy-D-ribulos-1-ylimino)methylamino]-1-(5-phospho-beta-D-ribosyl)imidazole-4-carboxamide [RHEA:15469]
Step 5 of 9: imidazole glycerol-phosphate synthase (EC 4.3.2.10). Genes: hisF (GCM10017566_69620, A0A8H9J6Y2)
  5-[(5-phospho-1-deoxy-D-ribulos-1-ylimino)methylamino]-1-(5-phospho-beta-D-ribosyl)imidazole-4-carboxamide + L-glutamine = D-erythro-1-(imidazol-4-yl)glycerol 3-phosphate + 5-amino-1-(5-phospho-beta-D-ribosyl)imidazole-4-carboxamide + L-glutamate + H(+) [RHEA:24793]
Step 6 of 9: imidazoleglycerol-phosphate dehydratase (EC 4.2.1.19). Genes: hisB (GCM10017566_68620, A0A8H9MFA6)
  D-erythro-1-(imidazol-4-yl)glycerol 3-phosphate = 3-(imidazol-4-yl)-2-oxopropyl phosphate + H2O [RHEA:11040]
Step 7 of 9: histidinol-phosphate transaminase (EC 2.6.1.9). Genes: hisC (GCM10017566_68610, A0A8H9MFR5)
  L-histidinol phosphate + 2-oxoglutarate = 3-(imidazol-4-yl)-2-oxopropyl phosphate + L-glutamate [RHEA:23744]
Step 8 of 9: histidinol-phosphatase (EC 3.1.3.15). Genes: suhB (GCM10017566_60540, A0A8H9MDC2)
  L-histidinol phosphate + H2O = L-histidinol + phosphate [RHEA:14465]
Step 9 of 9: histidinol dehydrogenase (EC 1.1.1.23). Genes: hisD (GCM10017566_68600, A0A8H9M8N8)
  L-histidinol + 2 NAD(+) + H2O = L-histidine + 2 NADH + 3 H(+) [RHEA:20641]

Not placed at a step:
Other members. Genes: hisD (GCM10017566_66850, A0A8H9J3R9), hisD (GCM10017566_66800, A0A8H9M8H9)

Pathway: L-histidine biosynthesis (amino-acid biosynthesis) in Amycolatopsis bartoniae.
